A KEGG organism pathway
Organism: Candidatus Fokinia solitaria (Prokaryotes > Bacteria > Alphaproteobacteria > Fokinia)
Derived from the reference map by orthology, which does not show that the pathway is active here.

[Interactions and regulation (reference wiring, genes placed by orthology)]
Nitrogen is linked to Fsol_00285 [ntrY] (relation type not given).
Fsol_00285 [ntrY] activates Fsol_00440 [ntrX] by phosphorylation.

[Genes]
Fsol_00607: putative transcriptional regulator [K07657]
Fsol_00492: Putative periplasmic DegP-like serine protease DegP-like precursor [K04771; EC 3.4.21.107]
Fsol_00001: Chromosomal replication initiator protein DnaA [K02313]
Fsol_00502: Putative hydrolase/esterase [K01467; EC 3.5.2.6]
Fsol_00504: Putative glutamine synthetase [K01915; EC 6.3.1.2]
Fsol_00285: putative NtrY-like two component sensor histidine kinase [K13598; EC 2.7.13.3]
Fsol_00440: Putative NtrX-like response regulator [K13599]
Fsol_00484: Acetyl-CoA acetyltransferase [K00626; EC 2.3.1.9]
Fsol_00014: cytochrome bd ubiquinol oxidase I/II subunit 1 [K00425; EC 7.1.1.7]
Fsol_00732: cytochrome bd ubiquinol oxidase I/II subunit 2 [K00426; EC 7.1.1.7]
Fsol_00719: Putative TolC-like protein [K12340]

The pathway described above: Two-component system - Candidatus Fokinia solitaria
KEGG pathway fso02020
Class: Environmental Information Processing > Signal transduction
